Organism: Streptomyces auratus AGR0001. Proteins placed by automatic annotation (unreviewed entries).

Member: glutathione gamma-glutamate hydrolase (EC 3.4.19.13); gamma-glutamyltransferase (EC 2.3.2.2). Genes: ggt (SU9_001980, J1RZL5)
  glutathione + H2O = L-cysteinylglycine + L-glutamate [RHEA:28807]
  an N-terminal (5-L-glutamyl)-[peptide] + an alpha-amino acid = 5-L-glutamyl amino acid + an N-terminal L-alpha-aminoacyl-[peptide] [RHEA:23904]
  an S-substituted glutathione + H2O = an S-substituted L-cysteinylglycine + L-glutamate [RHEA:59468]
Member: glutathione gamma-glutamate hydrolase (EC 3.4.19.13); gamma-glutamyltransferase (EC 2.3.2.2). Genes: ggt (SU9_028565, J2A2S7)
  glutathione + H2O = L-cysteinylglycine + L-glutamate [RHEA:28807]
  an S-substituted glutathione + H2O = an S-substituted L-cysteinylglycine + L-glutamate [RHEA:59468]
  an N-terminal (5-L-glutamyl)-[peptide] + an alpha-amino acid = 5-L-glutamyl amino acid + an N-terminal L-alpha-aminoacyl-[peptide] [RHEA:23904]

Pathway: glutathione metabolism (sulfur metabolism) in Streptomyces auratus AGR0001.
